# Protein homeostasis > proteolysis > metallopeptidase activities > M3-class metalloprotease

Organism: Triticum aestivum
Source: MapMan bin assignment (PLAZA 5.0)

Genes assigned to this bin (9):
LOC123062821, LOC123071663, LOC123080010, LOC123129189, LOC123140117, LOC123146351, LOC123148916, LOC123159030, LOC123165915

Identifier: 19.4.5.1
Parent bin: Protein homeostasis > proteolysis > metallopeptidase activities
